Gut microbiome atlas model msp_0951: Retinol metabolism
Organism: unclassified Alistipes (metagenomic species pangenome msp_0951)
4 reactions.
The model file names no subsystems; reactions are grouped by the subsystem or pathway that their identifiers have in BiGG, VMH, KEGG or MetaCyc, so a group may be only a fragment of its pathway.

1. Retinol:NAD+ oxidoreductase (rxn01530), EC 1.1.1.105, 1.1.1.1
   NADH + H+ + Retinal => NAD + Retinol  (cytosol)

2. retinol: NADP+ oxidoreductase (rxn11890), EC 1.1.1.-, 1.1.1.300
   NADPH + H+ + Retinal => NADP + Retinol  (cytosol)

3. 11-cis-retinol: NADP+ oxidoreductase (rxn11891), EC 1.1.1.-
   NADPH + H+ + 11-cis-Retinal => NADP + 11-cis-Retinol  (cytosol)

4. rxn11894, EC 1.1.1.-
   NADP + 9-cis-Retinol <=> NADPH + H+ + 9-cis-Retinal  (cytosol)